# Pyrimidine metabolism - Castellaniella ginsengisoli
KEGG pathway cgin00240
Organism: Castellaniella ginsengisoli (Prokaryotes > Bacteria > Betaproteobacteria > Castellaniella)
The steps and any description are KEGG's general ones. This genome's genes are matched to them by orthology.
Class: Metabolism > Nucleotide metabolism

[Pyrimidine deoxyribonucleotide biosynthesis, UDP => dTTP (module M00938, complete in this genome)]
Step 1: UDP => dUDP. dUDP + Thioredoxin disulfide + H2O <=> Thioredoxin + UDP (R02018, EC 1.17.4.1). Catalysed by ribonucleoside-diphosphate reductase alpha chain: ABRZ00_03320, ABRZ00_12040; ribonucleoside-diphosphate reductase beta chain: ABRZ00_03325.
Step 2: dUDP <=> dUTP. ATP + dUDP <=> ADP + dUTP (R02331, EC 2.7.4.6). Catalysed by nucleoside-diphosphate kinase: ndk (ABRZ00_13875).
Step 3: dUTP => dUMP. dUTP + H2O <=> dUMP + Diphosphate (R02100, EC 3.6.1.23). Catalysed by dUTP diphosphatase: dut (ABRZ00_11095).
Step 4: dUMP => dTMP. dUMP + 5,10-Methylenetetrahydrofolate <=> Dihydrofolate + dTMP (R02101, EC 2.1.1.45). Catalysed by thymidylate synthase: ABRZ00_07780.
Step 5: dTMP => dTDP. ATP + dTMP <=> ADP + dTDP (R02094, EC 2.7.4.9). Catalysed by dTMP kinase: tmk (ABRZ00_12160).
Step 6: dTDP <=> dTTP. ATP + dTDP <=> ADP + dTTP (R02093, EC 2.7.4.6). Catalysed by nucleoside-diphosphate kinase: ndk.

[Pyrimidine ribonucleotide biosynthesis, UMP => UDP/UTP,CDP/CTP (module M00052, complete in this genome)]
Step 1: UMP <=> UDP. ATP + UMP <=> ADP + UDP (R00158, EC 2.7.4.22). Catalysed by uridylate kinase: pyrH (ABRZ00_12290).
Step 2: UDP <=> UTP. ATP + UDP <=> ADP + UTP (R00156, EC 2.7.4.6). Catalysed by nucleoside-diphosphate kinase: ndk.
Step 3: UTP => CTP. ATP + UTP + Ammonia <=> ADP + Orthophosphate + CTP (R00571, EC 6.3.4.2). Catalysed by CTP synthase: ABRZ00_01770. Alternatively: ATP + UTP + L-Glutamine + H2O <=> ADP + Orthophosphate + CTP + L-Glutamate (R00573, EC 6.3.4.2). Catalysed by CTP synthase: ABRZ00_01770.
Step 4: CTP <=> CDP. ATP + CDP <=> ADP + CTP (R00570, EC 2.7.4.6). Catalysed by nucleoside-diphosphate kinase: ndk.

[Deoxyribonucleotide biosynthesis, ADP/GDP/CDP/UDP => dATP/dGTP/dCTP/dUTP (module M00053, complete in this genome)]
Step 1: ADP => dADP. dADP + Thioredoxin disulfide + H2O <=> Thioredoxin + ADP (R02017, EC 1.17.4.1). Catalysed by ribonucleoside-diphosphate reductase alpha chain: ABRZ00_03320, ABRZ00_12040; ribonucleoside-diphosphate reductase beta chain: ABRZ00_03325.
Step 2: dADP => dATP. ATP + dADP <=> ADP + dATP (R01137, EC 2.7.4.6). Catalysed by nucleoside-diphosphate kinase: ndk.
Step 3: New starting compound: GDP => dGDP. dGDP + Thioredoxin disulfide + H2O <=> GDP + Thioredoxin (R02019, EC 1.17.4.1). Catalysed by ribonucleoside-diphosphate reductase alpha chain: ABRZ00_03320, ABRZ00_12040; ribonucleoside-diphosphate reductase beta chain: ABRZ00_03325.
Step 4: dGDP => dGTP. ATP + dGDP <=> ADP + dGTP (R01857, EC 2.7.4.6). Catalysed by nucleoside-diphosphate kinase: ndk.
Step 5: New starting compound: CDP => dCDP. dCDP + Thioredoxin disulfide + H2O <=> Thioredoxin + CDP (R02024, EC 1.17.4.1). Catalysed by ribonucleoside-diphosphate reductase alpha chain: ABRZ00_03320, ABRZ00_12040; ribonucleoside-diphosphate reductase beta chain: ABRZ00_03325.
Step 6: dCDP <=> dCTP. ATP + dCDP <=> ADP + dCTP (R02326, EC 2.7.4.6). Catalysed by nucleoside-diphosphate kinase: ndk.
Step 7: New starting compound: UDP => dUDP. Reaction R02018 (ABRZ00_03320, ABRZ00_12040, ABRZ00_03325), as in step 1 of module M00938.
Step 8: dUDP <=> dUTP. Reaction R02331 (ndk), as in step 2 of module M00938.

[De novo pyrimidine biosynthesis, glutamine (+ PRPP) => UMP (module M00051, partly present)]
Step 1: L-Glutamine => Carbamoyl phosphate. 2 ATP + L-Glutamine + HCO3- + H2O <=> 2 ADP + Orthophosphate + L-Glutamate + Carbamoyl phosphate (R00575, EC 6.3.5.5). Catalysed by carbamoyl-phosphate synthase large subunit: carB (ABRZ00_02785), ABRZ00_11700; carbamoyl-phosphate synthase small subunit: carA (ABRZ00_02790).
Step 2: Carbamoyl phosphate => N-Carbamoyl-L-aspartate. Carbamoyl phosphate + L-Aspartate <=> Orthophosphate + N-Carbamoyl-L-aspartate (R01397, EC 2.1.3.2). Catalysed by aspartate carbamoyltransferase catalytic subunit: ABRZ00_13095.
Step 3: N-Carbamoyl-L-aspartate <=> (S)-Dihydroorotate. (S)-Dihydroorotate + H2O <=> N-Carbamoyl-L-aspartate (R01993, EC 3.5.2.3). Catalysed by dihydroorotase: pyrC (ABRZ00_07505).
Step 4: (S)-Dihydroorotate <=> Orotate. (S)-Dihydroorotate + Quinone <=> Orotate + Hydroquinone (R01868, EC 1.3.5.2). Catalysed by dihydroorotate dehydrogenase: ABRZ00_09110.
Step 5: Orotate + 5-Phospho-alpha-D-ribose 1-diphosphate <=> Orotidine 5'-phosphate. Orotidine 5'-phosphate + Diphosphate <=> Orotate + 5-Phospho-alpha-D-ribose 1-diphosphate (R01870, EC 2.4.2.10). Catalysed by orotate phosphoribosyltransferase: pyrE (ABRZ00_06435).
Step 6: Orotidine 5'-phosphate => UMP. Orotidine 5'-phosphate <=> UMP + CO2 (R00965, EC 4.1.1.23). Catalysed by orotidine-5'-phosphate decarboxylase: pyrF (ABRZ00_07280).

[Further reactions]
* 3-Oxopropanoate => 3-Hydroxypropanoate. 3-Hydroxypropanoate + NADP+ <=> 3-Oxopropanoate + NADPH + H+ (R09289, EC 1.1.1.-). Catalysed by 3-hydroxy acid dehydrogenase / malonic semialdehyde reductase: ABRZ00_00370.
* Uracil => UMP. UMP + Diphosphate <=> Uracil + 5-Phospho-alpha-D-ribose 1-diphosphate (R00966, EC 2.4.2.9). Catalysed by uracil phosphoribosyltransferase: upp (ABRZ00_08535).
* UMP => Uridine. UMP + H2O <=> Uridine + Orthophosphate (R00963, EC 3.1.3.5). Catalysed by 5'/3'-nucleotidase: surE (ABRZ00_13500).
* dUMP => dUDP. ATP + dUMP <=> ADP + dUDP (R02098, EC 2.7.4.9). Catalysed by dTMP kinase: tmk.
* dUMP => Deoxyuridine. dUMP + H2O <=> Deoxyuridine + Orthophosphate (R02102, EC 3.1.3.5). Catalysed by 5'/3'-nucleotidase: surE.
* dTMP => Thymidine. dTMP + H2O <=> Thymidine + Orthophosphate (R01569, EC 3.1.3.5). Catalysed by 5'/3'-nucleotidase: surE.
* dTTP => dTMP. dTTP + H2O <=> dTMP + Diphosphate (R11323, EC 3.6.1.-). Catalysed by nucleoside triphosphate pyrophosphatase: ABRZ00_10320.
* UTP => UMP. UTP + H2O <=> UMP + Diphosphate (R00662, EC 3.6.1.-). Catalysed by nucleoside triphosphate pyrophosphatase: ABRZ00_10320.
* UTP => dUTP. UTP + Formate <=> dUTP + CO2 + H2O (R11635, EC 1.1.98.6). Catalysed by ribonucleoside-triphosphate reductase (formate): ABRZ00_00235.
* CTP => CMP. CTP + H2O <=> CMP + Diphosphate (R00515, EC 3.6.1.-). Catalysed by nucleoside triphosphate pyrophosphatase: ABRZ00_10320.
* Cytosine => Uracil. Cytosine + H2O <=> Uracil + Ammonia (R00974, EC 3.5.4.1). Catalysed by cytosine/creatinine deaminase: ABRZ00_10500.
* CMP => Cytidine. CMP + H2O <=> Cytidine + Orthophosphate (R00511, EC 3.1.3.5). Catalysed by 5'/3'-nucleotidase: surE.
* dCMP => Deoxycytidine. dCMP + H2O <=> Deoxycytidine + Orthophosphate (R01664, EC 3.1.3.5). Catalysed by 5'/3'-nucleotidase: surE.
* 2'-Deoxy-5-hydroxymethylcytidine-5'-diphosphate => 2'-Deoxy-5-hydroxymethylcytidine-5'-triphosphate. 2'-Deoxy-5-hydroxymethylcytidine-5'-diphosphate + ATP <=> 2'-Deoxy-5-hydroxymethylcytidine-5'-triphosphate + ADP (R00139, EC 2.7.4.6). Catalysed by nucleoside-diphosphate kinase: ndk.
* dCTP => dUTP. dCTP + H2O <=> dUTP + Ammonia (R02325, EC 3.5.4.13). Catalysed by dCTP deaminase: dcd (ABRZ00_08680).
* CTP => dCTP. CTP + Formate <=> dCTP + CO2 + H2O (R11636, EC 1.1.98.6). Catalysed by ribonucleoside-triphosphate reductase (formate): ABRZ00_00235.
* 5-Methylcytosine => Thymine. 5-Methylcytosine + H2O <=> Thymine + Ammonia (R01411, EC 3.5.4.1). Catalysed by cytosine/creatinine deaminase: ABRZ00_10500.
* 3'-UMP => Uridine. 3'-UMP + H2O <=> Uridine + Orthophosphate (R01877, EC 3.1.3.6). Catalysed by 5'/3'-nucleotidase: surE.
* 3'-CMP => Cytidine. 3'-CMP + H2O <=> Cytidine + Orthophosphate (R02370, EC 3.1.3.6). Catalysed by 5'/3'-nucleotidase: surE.

[Modules complete in this genome]
* Pyrimidine ribonucleotide biosynthesis, UMP => UDP/UTP,CDP/CTP (M00052)
* Deoxyribonucleotide biosynthesis, ADP/GDP/CDP/UDP => dATP/dGTP/dCTP/dUTP (M00053)
* Pyrimidine deoxyribonucleotide biosynthesis, UDP => dTTP (M00938)
